Regulon: OPUNC09G18680 targets (part 5 of 6)
Species: Oryza punctata
Database: PlantRegMap
Method: promoter scan with the factor's binding motif, no further support

Genes with the motif in their promoter, continued:
OPUNC10G16860, OPUNC01G18980, OPUNC10G13930, OPUNC09G12520, OPUNC10G00510, OPUNC09G06240, OPUNC02G10960, OPUNC11G13350, OPUNC04G16880, OPUNC01G07920, OPUNC11G01460, OPUNC11G03590, OPUNC03G04130, OPUNC04G12160, OPUNC01G12910, OPUNC07G08090, OPUNC11G01080, OPUNC01G11020, OPUNC02G11690, OPUNC03G17860, OPUNC10G12490, OPUNC01G06140, OPUNC01G20300, OPUNC02G04130, OPUNC09G02610,
OPUNC06G08350, OPUNC03G04650, OPUNC06G03040, OPUNC06G04090, OPUNC02G23480, OPUNC01G10220, OPUNC02G35150, OPUNC10G17310, OPUNC01G04560, OPUNC03G27380, OPUNC01G29540, OPUNC08G12270, OPUNC07G14130, OPUNC01G40990, OPUNC04G22980, OPUNC03G36060, EPlOPUG00000000053, OPUNC01G24070, OPUNC02G29820, OPUNC01G32340, OPUNC04G08580, OPUNC09G06360, OPUNC08G10560, OPUNC01G40040, OPUNC09G09070,
EPlOPUG00000003037, OPUNC10G06570, OPUNC10G09070, OPUNC07G16590, OPUNC12G14810, OPUNC03G16480, OPUNC10G10900, OPUNC05G03680, OPUNC03G37400, OPUNC03G13130, OPUNC06G19980, OPUNC09G12900, OPUNC01G09100, OPUNC06G24390, OPUNC01G30120, OPUNC02G16320, OPUNC07G16290, OPUNC12G00260, OPUNC06G12460, OPUNC02G07370, OPUNC09G08900, OPUNC07G13240, OPUNC05G20540, OPUNC10G00750, OPUNC02G12790,
OPUNC08G19320, OPUNC11G03250, OPUNC08G08620, OPUNC12G00680, OPUNC07G13030, OPUNC10G17970, OPUNC04G14980, OPUNC04G12050, OPUNC02G28330, EPlOPUG00000002804, OPUNC06G01090, OPUNC11G13050, OPUNC04G07010, OPUNC01G22510, OPUNC09G07650, OPUNC06G22240, OPUNC08G03070, OPUNC05G19610, OPUNC01G33980, EPlOPUG00000004362, OPUNC02G25900, OPUNC03G11490, OPUNC09G15800, OPUNC08G00920, OPUNC09G08740,
OPUNC03G38150, OPUNC01G29210, OPUNC11G04950, OPUNC09G04950, OPUNC05G20100, EPlOPUG00000004061, OPUNC09G16170, OPUNC01G30170, OPUNC05G21070, OPUNC04G11590, OPUNC03G21940, OPUNC12G08870, OPUNC11G17660, OPUNC07G09910, OPUNC11G06930, EPlOPUG00000004423, OPUNC05G22360, EPlOPUG00000000598, OPUNC01G40250, OPUNC08G09850, OPUNC02G26710, OPUNC06G14270, OPUNC11G08960, OPUNC03G36630, OPUNC06G14820,
OPUNC07G14510, OPUNC05G03670, OPUNC05G25010, OPUNC03G31290, OPUNC08G10190, OPUNC04G09180, OPUNC01G07140, OPUNC01G23290, OPUNC03G13100, OPUNC05G06080, OPUNC11G03100, OPUNC04G07710, OPUNC08G19200, OPUNC01G27000, OPUNC03G30620, OPUNC03G15880, OPUNC02G27750, OPUNC04G08100, OPUNC08G14200, OPUNC04G10540, OPUNC07G09730, OPUNC10G08120, OPUNC03G28020, OPUNC08G17480, OPUNC07G25180,
OPUNC06G19400, OPUNC04G11360, OPUNC02G34590, OPUNC01G20110, OPUNC02G12510, OPUNC05G09320, OPUNC05G10980, OPUNC09G02850, EPlOPUG00000000243, OPUNC08G00290, OPUNC11G04360, OPUNC02G23220, OPUNC06G15050, OPUNC07G12940, OPUNC10G12050, OPUNC04G19320, OPUNC01G17020, OPUNC03G32590, OPUNC08G20550, OPUNC03G13170, OPUNC07G07610, OPUNC08G02970, OPUNC05G16820, OPUNC04G01560, OPUNC01G21520,
OPUNC01G04790, OPUNC04G08360, OPUNC08G07380, OPUNC11G05260, OPUNC07G20110, OPUNC03G28420, OPUNC06G05870, OPUNC01G33620, OPUNC05G12600, OPUNC05G02840, OPUNC08G12330, OPUNC04G23540, OPUNC02G12830, OPUNC10G07150, OPUNC01G21530, OPUNC03G38040, OPUNC03G38320, OPUNC12G07250, EPlOPUG00000000540, OPUNC01G41200, OPUNC03G22450, OPUNC03G05650, OPUNC07G17520, OPUNC10G14540, OPUNC06G21260,
OPUNC08G09900, OPUNC02G01670, OPUNC12G16670, OPUNC03G14440, OPUNC07G17700, OPUNC02G08300, OPUNC01G06850, OPUNC01G33050, OPUNC11G08830, OPUNC03G04010, OPUNC02G32790, OPUNC04G12810, OPUNC02G21770, OPUNC06G19790, OPUNC06G25930, OPUNC04G14030, OPUNC01G22330, OPUNC02G10450, OPUNC06G20350, OPUNC04G27450, OPUNC03G34360, OPUNC05G07550, OPUNC10G17910, OPUNC11G05530, OPUNC01G36580,
OPUNC01G32460, OPUNC01G22950, OPUNC04G14650, OPUNC08G04000, OPUNC01G19310, OPUNC03G19270, OPUNC12G08380, OPUNC12G14700, OPUNC06G20830, OPUNC04G21130, OPUNC09G15140, OPUNC02G18970, OPUNC05G03540, OPUNC01G13290, OPUNC07G20280, OPUNC10G17380, OPUNC01G25500, OPUNC07G21820, OPUNC03G34800, OPUNC10G12900, OPUNC11G13060, OPUNC08G15630, OPUNC02G05700, OPUNC10G04020, OPUNC02G05200,
OPUNC01G41350, OPUNC09G17720, OPUNC08G16430, OPUNC09G14960, OPUNC01G34940, OPUNC08G19790, OPUNC04G23480, OPUNC10G12640, C20ox2, OPUNC11G17940, OPUNC02G32450, OPUNC04G12970, OPUNC07G06590, OPUNC07G00740, OPUNC07G07300, OPUNC07G00600, OPUNC02G32570, OPUNC05G21490, OPUNC07G02580, OPUNC08G04440, OPUNC03G27820, OPUNC11G12730, OPUNC05G06010, OPUNC01G32570, EPlOPUG00000001519,
OPUNC02G20640, OPUNC06G08140, OPUNC12G12540, OPUNC07G02080, OPUNC11G13580, OPUNC07G18030, OPUNC09G18600, OPUNC10G16090, OPUNC05G17050, EPlOPUG00000004297, OPUNC01G31170, OPUNC04G18480, OPUNC04G17130, OPUNC03G36510, OPUNC02G28990, OPUNC06G05980, OPUNC07G21340, OPUNC06G05460, OPUNC01G19210, EPlOPUG00000000863, EPlOPUG00000004060, OPUNC07G22170, OPUNC02G15490, OPUNC05G15580, OPUNC11G11550,
OPUNC05G07290, OPUNC11G12490, OPUNC03G10470, OPUNC04G00950, OPUNC03G28230, OPUNC01G41680, OPUNC03G35590, OPUNC01G20320, OPUNC03G22780, OPUNC09G08600, OPUNC04G13450, OPUNC01G06110, OPUNC11G09230, OPUNC06G08860, OPUNC02G34950, OPUNC02G12870, OPUNC03G08000, OPUNC02G18010, OPUNC06G12370, OPUNC11G03500, OPUNC10G04080, OPUNC07G25140, OPUNC03G27230, OPUNC02G21270, OPUNC11G04670,
OPUNC08G07360, OPUNC06G22420, OPUNC05G14780, OPUNC04G27800, OPUNC03G03970, OPUNC12G11610, OPUNC06G23140, OPUNC12G09920, OPUNC09G14280, OPUNC07G11750, OPUNC07G19490, OPUNC02G27400, OPUNC09G08290, OPUNC01G19340, OPUNC03G16610, OPUNC01G10540, OPUNC01G12550, OPUNC07G03220, OPUNC06G12420, OPUNC01G19870, OPUNC10G09840, OPUNC05G22290, OPUNC01G27530, OPUNC02G25330, OPUNC09G03370,
OPUNC08G01890, OPUNC04G14330, OPUNC10G10730, OPUNC05G23820, OPUNC06G09240, OPUNC03G36290, OPUNC02G25940, OPUNC04G16020, OPUNC03G01580, OPUNC11G03740, OPUNC01G28650, OPUNC06G15040, OPUNC07G12670, OPUNC12G03060, OPUNC05G09470, OPUNC08G00270, OPUNC06G00850, OPUNC01G03680, OPUNC06G00660, OPUNC05G05500, OPUNC11G12850, OPUNC04G08490, OPUNC07G13620, OPUNC06G00200, OPUNC10G11680,
OPUNC07G11530, OPUNC03G23330, OPUNC06G14470, OPUNC07G21950, OPUNC07G10770, OPUNC08G06410, OPUNC02G01740, OPUNC03G26510, OPUNC09G01290, MED20, OPUNC07G00170, OPUNC01G19830, OPUNC02G34090, OPUNC11G16150, OPUNC01G15790, OPUNC04G27410, OPUNC02G16390, OPUNC06G09880, OPUNC05G04010, OPUNC06G00830, OPUNC03G17110, OPUNC01G22270, OPUNC07G18820, LIP1, OPUNC04G23090,
EPlOPUG00000003483, OPUNC05G23550, OPUNC07G21070, OPUNC09G16730, OPUNC07G11610, OPUNC09G14920, OPUNC03G00580, OPUNC08G00430, EPlOPUG00000001106, OPUNC09G07100, OPUNC02G26380, OPUNC07G16610, OPUNC01G15500, OPUNC03G36680, OPUNC06G21660, OPUNC02G11160, OPUNC02G23230, OPUNC03G32860, OPUNC07G14010, OPUNC09G15180, OPUNC07G11370, OPUNC01G31140, EPlOPUG00000004765, OPUNC12G14660, OPUNC12G07000,
OPUNC09G16760, OPUNC03G06460, OPUNC04G20220, OPUNC07G07650, OPUNC03G27350, OPUNC08G05850, OPUNC10G15260, OPUNC10G08600, OPUNC02G30290, OPUNC09G03340, EPlOPUG00000000467, OPUNC11G17190, OPUNC03G34020, OPUNC02G12240, OPUNC05G00550, OPUNC11G14040, OPUNC01G00730, OPUNC03G34150, OPUNC04G23280, EPlOPUG00000004505, OPUNC01G17190, OPUNC09G14690, EPlOPUG00000000022, OPUNC06G24450, OPUNC11G12960,
OPUNC05G09870, OPUNC02G04880, OPUNC06G06130, OPUNC01G18690, OPUNC07G11640, OPUNC11G17040, OPUNC04G13410, OPUNC04G00790, COQ5, OPUNC03G12550, OPUNC09G08700, OPUNC03G18610, OPUNC01G30720, OPUNC02G32180, OPUNC07G01660, OPUNC07G13660, OPUNC09G14590, OPUNC10G09090, OPUNC07G17840, OPUNC01G03900, OPUNC03G34680, OPUNC02G19720, OPUNC05G03500, OPUNC08G07620, OPUNC06G07040,
OPUNC04G26490, OPUNC09G08730, OPUNC11G13840, OPUNC01G28430, OPUNC01G30950, OPUNC07G16850, OPUNC01G11040, OPUNC01G07270, OPUNC02G20850, OPUNC07G15600, OPUNC12G18190, OPUNC01G31200, OPUNC02G17390, OPUNC09G17620, OPUNC02G24160, OPUNC12G07900, OPUNC01G05070, OPUNC11G07260, OPUNC06G07390, OPUNC11G15770, OPUNC09G05680, OPUNC01G17940, EPlOPUG00000000889, OPUNC02G17510, OPUNC03G26770,
OPUNC09G06730, OPUNC11G13110, OPUNC07G20180, OPUNC03G05520, OPUNC12G01120, OPUNC01G00190, OPUNC04G08630, OPUNC05G16120, OPUNC01G16980, OPUNC10G15360, OPUNC02G09240, OPUNC02G02410, OPUNC07G03620, OPUNC02G08320, OPUNC06G24530, OPUNC01G43710, OPUNC08G18380, OPUNC05G19560, OPUNC08G16640, OPUNC02G07980, OPUNC10G05220, OPUNC11G06670, OPUNC05G24490, OPUNC01G38020, OPUNC04G23810,
OPUNC01G00520, OPUNC07G20200, OPUNC12G12190, OPUNC01G23920, OPUNC04G06370, OPUNC12G04090, OPUNC05G03060, OPUNC06G03310, OPUNC01G25190, OPUNC01G25630, OPUNC07G08360, OPUNC08G18240, OPUNC08G12430, OPUNC01G23480, OPUNC01G19400, OPUNC05G22500, OPUNC12G16170, OPUNC10G01860, OPUNC01G09580, OPUNC07G20710, OPUNC01G41650, OPUNC02G33100, OPUNC09G09030, OPUNC12G07020, OPUNC01G03520,
OPUNC01G15550, OPUNC03G26530, OPUNC01G10870, OPUNC05G11280, OPUNC01G44150, OPUNC03G22330, EPlOPUG00000001389, OPUNC01G40850, OPUNC10G11560, OPUNC10G11440, OPUNC03G24410, OPUNC03G04920, OPUNC09G05610, OPUNC02G22190, OPUNC10G14120, OPUNC12G13210, OPUNC08G18140, OPUNC01G28140, OPUNC04G26460, OPUNC08G18200, OPUNC07G14000, OPUNC10G14710, OPUNC04G01080, OPUNC02G33080, OPUNC03G35610,
OPUNC09G17820, EPlOPUG00000002933, EPlOPUG00000003807, OPUNC03G29280, OPUNC10G07820, OPUNC02G17210, OPUNC03G24810, OPUNC05G23710, OPUNC02G23660, EPlOPUG00000002274, OPUNC04G04210, OPUNC06G07750, OPUNC01G07260, OPUNC06G00010, OPUNC04G22280, OPUNC04G24020, OPUNC04G20370, OPUNC06G19770, OPUNC11G15650, OPUNC10G14330, OPUNC11G15220, OPUNC11G13660, OPUNC07G02890, OPUNC11G17470, OPUNC02G12670,
OPUNC04G23170, OPUNC12G01090, OPUNC03G34590, OPUNC11G10960, OPUNC02G33420, OPUNC09G09940, OPUNC05G22900, OPUNC05G17040, OPUNC11G15280, OPUNC07G09380, OPUNC01G22690, OPUNC08G11810, OPUNC05G15470, OPUNC09G09990, OPUNC09G00520, OPUNC05G16640, OPUNC10G16470, OPUNC08G18340, OPUNC05G03320, OPUNC05G06870, OPUNC05G10270, OPUNC02G30400, OPUNC12G16490, OPUNC10G02500, OPUNC03G24300,
OPUNC03G06970, OPUNC03G26710, EPlOPUG00000000377, OPUNC01G23820, OPUNC03G01330, OPUNC05G24330, EPlOPUG00000001027, OPUNC03G32430, OPUNC02G20860, OPUNC01G01800, OPUNC11G07700, OPUNC11G19330, OPUNC03G33660, OPUNC02G17150, OPUNC03G27280, OPUNC07G02050, OPUNC03G23500, OPUNC12G16580, OPUNC04G00320, OPUNC11G04530, OPUNC10G11910, OPUNC01G35540, OPUNC12G01610, OPUNC10G07570, OPUNC05G25650,
OPUNC03G29460, OPUNC12G03310, OPUNC02G08580, OPUNC02G04510, OPUNC05G16990, OPUNC09G04780, OPUNC05G20150, OPUNC04G24590, OPUNC02G28100, OPUNC06G25790, OPUNC01G05210, OPUNC03G28970, OPUNC08G14050, OPUNC06G05190, OPUNC05G02720, OPUNC07G22540, OPUNC10G18160, OPUNC07G18900, OPUNC12G10770, OPUNC02G19230, OPUNC05G21230, OPUNC04G12570, EPlOPUG00000000062, OPUNC03G31550, OPUNC04G08720,
OPUNC11G17520, OPUNC01G26810, OPUNC11G16900, OPUNC03G33520, OPUNC06G23930, OPUNC10G13360, OPUNC09G13180, OPUNC01G39530, OPUNC06G21050, OPUNC02G24370, EPlOPUG00000002910, OPUNC05G09460, EPlOPUG00000003291, OPUNC01G05620, OPUNC05G12330, OPUNC06G21910, OPUNC04G08340, OPUNC12G05920, OPUNC02G05590, EPlOPUG00000000219, OPUNC07G07070, OPUNC11G09400, OPUNC04G25210, OPUNC07G23550, OPUNC01G10450,
OPUNC07G03370, OPUNC10G16360, OPUNC03G26610, OPUNC01G08530, OPUNC05G04230, OPUNC02G06310, OPUNC11G00150, OPUNC04G17710, OPUNC01G10670, OPUNC07G03940, OPUNC02G06070, OPUNC05G06840, OPUNC04G02680, OPUNC08G11760, OPUNC05G07190, OPUNC10G10460, OPUNC05G01640, OPUNC09G10550, OPUNC05G20380, OPUNC04G05270, OPUNC01G13300, OPUNC01G03620, OPUNC03G13350, OPUNC05G02810, OPUNC04G07640,
OPUNC04G11330, OPUNC03G32820, EPlOPUG00000002985, OPUNC11G12400, OPUNC02G28770, OPUNC02G05320, OPUNC12G05380, OPUNC03G29150, OPUNC12G10600, OPUNC01G44230, OPUNC02G03810, OPUNC06G22280, OPUNC06G05440, OPUNC08G20760, OPUNC11G05690, OPUNC09G12320, OPUNC05G19430, OPUNC12G14870, OPUNC01G20520, OPUNC05G07690, OPUNC04G27900, OPUNC10G02590, OPUNC05G20910, OPUNC05G01860, OPUNC03G27850,
OPUNC02G03130, OPUNC08G01510, OPUNC07G20750, OPUNC05G15680, OPUNC10G17410, OPUNC03G13670, OPUNC06G24430, OPUNC11G08050, OPUNC08G21900, OPUNC05G09760, OPUNC01G07370, OPUNC06G08200, OPUNC02G07480, OPUNC08G13220, OPUNC02G33970, OPUNC06G24540, OPUNC05G16830, OPUNC03G03930, OPUNC09G06940, OPUNC08G15720, OPUNC12G12320, OPUNC06G05540, OPUNC07G05790, OPUNC06G10020, OPUNC11G17220,
OPUNC06G23210, OPUNC07G20350, OPUNC01G22360, OPUNC11G01070, OPUNC04G13590, OPUNC08G08700, OPUNC03G34790, OPUNC01G28790, OPUNC11G13550, OPUNC03G38080, OPUNC05G01550, OPUNC03G00820, OPUNC02G07010, OPUNC11G03990, OPUNC03G15000, OPUNC01G11410, OPUNC05G03550, OPUNC03G06350, OPUNC07G22640, OPUNC07G06980, OPUNC04G07930, EPlOPUG00000003197, OPUNC07G00080, OPUNC04G03980, OPUNC02G32850,
OPUNC05G15780, EPlOPUG00000003282, OPUNC02G16210, OPUNC08G13270, OPUNC09G07060, OPUNC05G25330, OPUNC05G18590, OPUNC02G07660, OPUNC10G16800, OPUNC07G10970, OPUNC03G16330, OPUNC02G18420, OPUNC03G27860, OPUNC06G06310, OPUNC02G32830, OPUNC08G20300, OPUNC04G10030, OPUNC08G00060, OPUNC08G21950, OPUNC06G13140, OPUNC10G16820, OPUNC08G08570, OPUNC07G03350, OPUNC03G35850, OPUNC01G26780,
OPUNC07G04280, OPUNC11G11560, OPUNC02G21140, OPUNC03G35470, OPUNC04G00070, OPUNC04G11240, OPUNC07G10480, OPUNC01G25520, OPUNC03G14630, OPUNC08G03730, OPUNC03G12660, OPUNC02G32700, OPUNC05G13060, OPUNC09G03820, OPUNC10G09820, OPUNC03G12340, OPUNC03G38350, OPUNC06G07220, OPUNC08G18350, OPUNC02G05280, OPUNC02G15120, EPlOPUG00000004758, OPUNC11G16810, OPUNC06G15520, OPUNC07G04620,
OPUNC05G22870, OPUNC05G17430, OPUNC03G04850, OPUNC03G24400, OPUNC08G19610, OPUNC06G16250, OPUNC02G21650, OPUNC06G20540, OPUNC06G02300, OPUNC02G02000, OPUNC08G04010, OPUNC12G12100, OPUNC03G17940, OPUNC05G21600, OPUNC01G13820, OPUNC08G13500, OPUNC10G07430, OPUNC08G21530, OPUNC09G12800, OPUNC01G07590, OPUNC07G14940, OPUNC05G20490, OPUNC06G23940, OPUNC06G09940, OPUNC02G16400,
OPUNC08G19470, OPUNC12G03610, OPUNC01G08200, OPUNC12G17360, EPlOPUG00000000218, OPUNC03G22260, OPUNC12G11930, OPUNC02G28600, OPUNC11G08720, OPUNC01G01520, OPUNC05G05460, OPUNC08G16720, OPUNC07G08740, OPUNC02G14480, OPUNC02G35400, OPUNC04G25580, OPUNC02G31010, EPlOPUG00000001221, OPUNC02G26230, OPUNC03G30660, OPUNC06G08450, OPUNC11G04420, OPUNC05G15570, OPUNC10G14450, OPUNC01G28500,
OPUNC09G07940, OPUNC02G30940, OPUNC02G33690, OPUNC03G22770, OPUNC03G07630, OPUNC06G16730, OPUNC03G35920, OPUNC01G27060, OPUNC01G26320, OPUNC08G12250, OPUNC08G08080, OPUNC10G16390, OPUNC06G08070, OPUNC03G14830, EPlOPUG00000001637, OPUNC03G19720, OPUNC01G36010, OPUNC06G17520, OPUNC08G15670, OPUNC01G23500, OPUNC12G15920, OPUNC03G11550, EPlOPUG00000001868, OPUNC08G20190, OPUNC01G04360,
OPUNC07G21090, OPUNC08G15860, OPUNC01G23520, OPUNC02G35120, OPUNC05G08300, OPUNC12G08430, OPUNC05G00910, OPUNC07G17510, OPUNC04G11040, OPUNC08G06260, OPUNC03G25970, OPUNC06G24140, OPUNC03G22680, OPUNC08G14470, OPUNC04G21550, OPUNC05G05120, OPUNC06G06680, OPUNC10G08510, OPUNC12G10580, OPUNC08G01940, OPUNC04G14090, OPUNC10G12530, OPUNC12G06780, OPUNC01G32690, OPUNC01G13260,
OPUNC04G01410, OPUNC12G17100, OPUNC03G17680, OPUNC01G42330, OPUNC03G11650, OPUNC07G21640, OPUNC01G31460, OPUNC03G31940, OPUNC03G05840, OPUNC09G01660, OPUNC12G10500, OPUNC01G12660, OPUNC02G35720, OPUNC11G11640, OPUNC04G25260, OPUNC08G03080, OPUNC07G24730, EPlOPUG00000003185, OPUNC09G17970, OPUNC10G09480, OPUNC11G01710, OPUNC01G37090, OPUNC02G11570, OPUNC10G06660, OPUNC12G13940,
OPUNC04G05810, OPUNC11G06140, OPUNC04G17340, OPUNC07G02870, OPUNC07G20570, OPUNC02G00240, OPUNC08G01340, OPUNC02G33720, OPUNC12G17010, OPUNC01G00990, OPUNC04G09580, OPUNC05G16020, OPUNC02G25350, OPUNC01G21350, OPUNC07G03490, OPUNC04G15410, OPUNC09G02150, OPUNC12G03550, OPUNC01G21070, OPUNC07G20190, OPUNC02G29210, OPUNC05G11150, OPUNC05G20600, OPUNC10G11340, OPUNC09G00580,
OPUNC04G04910, OPUNC12G03630, OPUNC04G25140, OPUNC09G05530, OPUNC06G18750, EPlOPUG00000004655, OPUNC11G01760, OPUNC03G04690, OPUNC10G07970, OPUNC05G11340, EPlOPUG00000000023, OPUNC01G42520, OPUNC10G17350, OPUNC01G21080, OPUNC01G04350, OPUNC07G11470, OPUNC02G33700, OPUNC09G09210, OPUNC01G30330, OPUNC11G13360, OPUNC07G18420, OPUNC03G19950, OPUNC05G20770, OPUNC06G24210, OPUNC12G04210,
OPUNC05G22620, OPUNC02G15040, OPUNC01G19450, OPUNC07G21700, OPUNC04G00400, OPUNC12G12350, OPUNC10G10800, OPUNC02G33330, OPUNC02G23910, OPUNC04G13700, OPUNC04G26010, OPUNC01G11010, OPUNC08G05130, OPUNC07G09120, OPUNC12G04830, OPUNC02G31460, OPUNC03G00120, OPUNC04G14050, OPUNC04G14040, OPUNC09G17920, OPUNC10G15150, OPUNC01G10960, OPUNC07G02730, OPUNC03G04090, OPUNC10G17460,
OPUNC02G31670, OPUNC01G03870, OPUNC10G06080, OPUNC07G01750, OPUNC02G03350, OPUNC06G23390, OPUNC08G15650, OPUNC01G13880, OPUNC10G06910, OPUNC06G06770, OPUNC01G17690, OPUNC02G21230, OPUNC03G09480, OPUNC05G21160, OPUNC09G17980, OPUNC03G19400, OPUNC02G27290, OPUNC01G10160, OPUNC07G03800, OPUNC05G04030, OPUNC06G04680, OPUNC08G04500, OPUNC05G13250, OPUNC05G13440, OPUNC02G17870,
OPUNC03G01600, OPUNC06G09250, OPUNC10G12750, OPUNC01G03430, OPUNC05G14500, OPUNC07G18100, OPUNC03G32210, OPUNC05G01000, OPUNC01G08890, OPUNC06G11180, OPUNC01G04060, OPUNC12G10620, OPUNC03G18960, OPUNC02G04740, OPUNC09G18660, OPUNC11G11180, OPUNC08G17010, OPUNC07G21470, OPUNC07G04290, OPUNC03G26480, OPUNC05G06480, EPlOPUG00000003648, OPUNC09G04630, EPlOPUG00000000788, OPUNC11G10420,
OPUNC12G09310, OPUNC09G01440, OPUNC01G06490, OPUNC01G25080, OPUNC05G19500, OPUNC02G26390, OPUNC02G19360, OPUNC08G08650, EPlOPUG00000002808, OPUNC10G16230, OPUNC02G00710, OPUNC10G08920, OPUNC02G04230, OPUNC04G11060, OPUNC02G14690, OPUNC03G38030, OPUNC04G12820, OPUNC01G15070, OP_Ba0089L24.30, OPUNC10G16980, OPUNC02G09700, OPUNC03G14210, OPUNC06G08430, OPUNC04G22080, OPUNC03G18450,
OPUNC02G15720, OPUNC03G13160, OPUNC11G15450, OPUNC09G01010, OPUNC01G04740, OPUNC01G33710, OPUNC09G18470, OPUNC12G11600, OPUNC06G13810, OPUNC08G04800, OPUNC07G20510, OPUNC05G25810, OPUNC06G22660, OPUNC01G31230, OPUNC12G06040, OPUNC01G10230, OPUNC03G34270, OPUNC03G34910, OPUNC05G06960, OPUNC08G19490, OPUNC05G02920, OPUNC11G08680, OPUNC08G00340, OPUNC05G25830, OPUNC07G05010,
OPUNC08G07000, OPUNC12G13900, OPUNC07G01170, OPUNC03G01730, OPUNC01G28050, OPUNC04G11960, OPUNC04G25610, OPUNC04G13800, OPUNC05G05540, OPUNC01G21440, OPUNC04G19990, OPUNC10G06650, OPUNC05G22580, OPUNC09G15350, OPUNC09G00380, OPUNC09G04050, OPUNC08G10030, OPUNC06G08600, OPUNC06G16230, OPUNC01G10530, OPUNC03G30450, OPUNC07G04130, OPUNC07G19970, OPUNC06G02710, OPUNC01G03700,
OPUNC01G10070, EPlOPUG00000001895, OPUNC03G28540, OPUNC05G09130, OPUNC06G12710, OPUNC07G22660, OPUNC07G17910, OPUNC07G00370, OPUNC08G20270, OPUNC04G12430, OPUNC07G05050, OPUNC10G01410, OPUNC07G13850, OPUNC02G03680, OPUNC09G06840, OPUNC06G06910, OPUNC04G26420, OPUNC03G19080, OPUNC10G09040, OPUNC02G33250, OPUNC06G01030, OPUNC08G07300, OPUNC02G07230, OPUNC05G22390, OPUNC01G22790,
OPUNC10G12670, OPUNC07G15040, OPUNC12G00420, OPUNC07G08760, OPUNC08G01160, OPUNC02G07300, OPUNC10G13520, OPUNC01G01030, EPlOPUG00000002774, OPUNC11G04200, OPUNC12G16070, OPUNC01G39140, OPUNC05G12470, OPUNC05G09210, OPUNC01G02800, OPUNC08G07410, OPUNC05G13640, OPUNC03G24860, OPUNC02G34490, OPUNC02G03500, OPUNC01G07420, OPUNC03G15090, OPUNC12G14310, OPUNC04G25650, OPUNC03G29340,
OPUNC09G11170, OPUNC01G34090, OPUNC05G00760, OPUNC05G22210, OPUNC04G07040, OPUNC07G03360, OPUNC04G15000, OPUNC02G30780, OPUNC02G03850, OPUNC01G32720, OPUNC03G29050, OPUNC02G09370, EPlOPUG00000002292, OPUNC01G06890, OPUNC05G21150, OPUNC01G14170, OPUNC05G04810, OPUNC05G05950, OPUNC01G04480, OPUNC09G15410, EPlOPUG00000001315, OPUNC07G19770, OPUNC08G04310, OPUNC02G35440, OPUNC11G08580,
OPUNC01G17180, OPUNC08G00860, OPUNC09G05230, OPUNC03G38420, OPUNC12G17950, OPUNC12G13460, OPUNC08G08990, OPUNC03G34050, OPUNC12G14340, OPUNC08G13650, OPUNC02G03090, OPUNC08G02770, OPUNC02G23190, OPUNC04G14070, OPUNC04G06930, OPUNC02G20230, OPUNC09G08530, OPUNC02G02500, OPUNC05G01400, OPUNC12G06990, OPUNC08G19310, OPUNC01G44060, OPUNC03G16680, OPUNC07G03830, OPUNC10G11900,
OPUNC02G09580, OPUNC03G02150, OPUNC08G04970, OPUNC07G19830, OPUNC01G41690, OPUNC03G16140, OPUNC03G14550, OPUNC12G02840, OPUNC07G22050, OPUNC06G16180, OPUNC08G13370, OPUNC12G17620, OPUNC03G16720, OPUNC01G38620, OPUNC06G16860, OPUNC03G18090, OPUNC03G28760, EPlOPUG00000004784, OPUNC07G10710, OPUNC03G34940, OPUNC01G24100, OPUNC09G03900, OPUNC05G13840, OPUNC01G37470, OPUNC01G02290,
OPUNC01G37600, OPUNC07G03100, OPUNC01G05130, OPUNC01G18410, OPUNC01G29090, OPUNC01G10380, OPUNC12G08640, OPUNC03G19790, OPUNC01G42300, OPUNC02G24230, OPUNC02G06100, OPUNC08G02300, OPUNC12G12800, OPUNC03G38460, OPUNC05G18360, OPUNC08G15550, OPUNC03G17710, OPUNC08G14130, OPUNC03G28310, OPUNC01G16460, OPUNC12G04360, OPUNC04G24650, EPlOPUG00000001394, OPUNC08G08250, OPUNC11G07550,
OPUNC08G00940, OPUNC04G21410, OPUNC03G23830, OPUNC01G09460, OPUNC04G14290, OPUNC02G21580, OPUNC06G05470, OPUNC01G40880, OPUNC09G08980, OPUNC02G26630, OPUNC02G04780, OPUNC11G16500, OPUNC07G19570, OPUNC06G25820, OPUNC09G04260, OPUNC01G05100, OPUNC06G14190, OPUNC01G21190, OPUNC01G29050, OPUNC09G17000, OPUNC06G02360, OPUNC04G25190, OPUNC05G04900, OPUNC10G01030, OPUNC01G30690,
OPUNC12G11480, OPUNC04G25860, OPUNC04G25160, OPUNC02G19820, OPUNC12G18640, OPUNC09G12490, OPUNC09G18460, OPUNC12G03110, OPUNC12G00230, OPUNC08G16830, OPUNC03G13400, OPUNC04G28210, OPUNC06G15720, OPUNC03G00370, OPUNC08G07850, OPUNC10G12730, OPUNC03G13180, OPUNC07G17110, OPUNC08G02010, OPUNC03G27170, OPUNC04G06490, OPUNC12G17520, OPUNC06G06410, OPUNC09G17670, OPUNC03G22730,
OPUNC04G27480, OPUNC08G19170, OPUNC12G09480, OPUNC11G11320, EPlOPUG00000003109, OPUNC04G20300, OPUNC07G00060, OPUNC10G10700, OPUNC05G06700, OPUNC11G02960, OPUNC03G30510, OPUNC07G06850, OPUNC01G30890, OPUNC09G12210, OPUNC06G17140, OPUNC06G19070, OPUNC03G34850, OPUNC03G25460, OPUNC05G23940, OPUNC01G44870, OPUNC06G01970, OPUNC07G01020, OPUNC09G12550, OPUNC01G01410, OPUNC12G02990,
OPUNC08G07280, OPUNC01G10340, OPUNC01G29240, OPUNC03G38530, EPlOPUG00000004736, OPUNC02G11220, OPUNC02G07460, OPUNC02G30430, OPUNC06G18110, OPUNC09G00820, OPUNC02G31390, OPUNC09G00400, OPUNC07G15390, OPUNC05G07960, OPUNC08G14920, OPUNC08G05220, OPUNC11G12420, OPUNC03G24760, OPUNC11G08840, OPUNC02G29880, OPUNC08G18260, OPUNC01G03740, OPUNC01G23140, OPUNC01G26020, OPUNC04G09660,
OPUNC08G13090, OPUNC01G31030, OPUNC02G27460, OPUNC05G11700, OPUNC08G13930, OPUNC05G19310, OPUNC09G07850, OPUNC02G08560, OPUNC01G19140, OPUNC09G17410, OPUNC05G16970, OPUNC03G23140, OPUNC06G18320, OPUNC01G27410, OPUNC03G38220, OPUNC07G11860, OPUNC06G02600, OPUNC10G02020, OPUNC03G38600, OPUNC01G03320, OPUNC09G12270, EPlOPUG00000003863, OPUNC09G15200, OPUNC01G26060, OPUNC07G08300,
OPUNC11G04060, OPUNC06G03360, OPUNC05G14060, OPUNC12G17640, OPUNC05G19170, OPUNC07G03850, OPUNC03G31590, OPUNC03G08280, OPUNC02G20100, OPUNC01G32760, OPUNC07G10840, OPUNC12G15670, OPUNC05G07740, OPUNC03G02570, EPlOPUG00000000643, OPUNC06G06230, OPUNC07G19730, OPUNC01G38510, OPUNC03G05820, OPUNC10G03980, OPUNC07G15230, OPUNC03G30780, OPUNC01G34660, OPUNC02G27140, OPUNC01G28840,
OPUNC02G15710, OPUNC12G15430, OPUNC07G04390, OPUNC01G38630, OPUNC06G20260, EPlOPUG00000004179, OPUNC03G30930, OPUNC09G08510, OPUNC12G14150, OPUNC10G10680, OPUNC03G06780, OPUNC12G13450, OPUNC07G15860, OPUNC05G14820, OPUNC07G00120, OPUNC02G35210, OPUNC11G12890, OPUNC09G16920, OPUNC06G22580, OPUNC02G01040, OPUNC04G07690, OPUNC02G07410, OPUNC05G19910, OPUNC10G15970, OPUNC07G04070,
OPUNC08G17050, OPUNC03G37170, OPUNC01G01020, OPUNC07G03250, OPUNC08G04470, OPUNC02G35710, OPUNC07G12490, OPUNC04G05400, OPUNC02G30680, OPUNC01G04780, OPUNC04G21170, OPUNC09G17860, OPUNC07G02880, OPUNC03G37880, OPUNC03G27700, OPUNC03G34960, OPUNC02G11640, EPlOPUG00000001323, OPUNC09G11970, OPUNC12G01890, OPUNC11G13730, OPUNC02G17120, OPUNC04G21370, OPUNC07G17980, OPUNC03G08160,
OPUNC11G19990, OPUNC04G08860, OPUNC03G02120, OPUNC01G30180, OPUNC02G06760, OPUNC10G04610, OPUNC02G15160, OPUNC06G21400, OPUNC06G02460, OPUNC02G06920, OPUNC10G15280, OPUNC07G13410, OPUNC01G36900, OPUNC09G07120, EPlOPUG00000004833, OPUNC03G25320, OPUNC09G03950, EPlOPUG00000005127, EPlOPUG00000003877, OPUNC03G21870, OPUNC06G02640, OPUNC09G02650, OPUNC08G03390, OPUNC05G19370, OPUNC05G00420,
OPUNC01G14720, OPUNC01G06230, OP_Ba0089L24.17, OPUNC06G25830, OPUNC02G07110, OPUNC08G02560, OPUNC02G14800, OPUNC02G01940, OPUNC11G11580, OPUNC02G02600, OPUNC08G03480, OPUNC03G31440, OPUNC11G14830, OPUNC03G27510, OPUNC01G44480, OPUNC01G02420, OPUNC04G08820, OPUNC04G09170, OPUNC01G19090, OPUNC03G37520, OPUNC03G35030, OPUNC08G13990, OPUNC07G13690, OPUNC12G12730, OPUNC02G23140,
OPUNC09G00960, OPUNC05G01120, OPUNC06G07110, OPUNC04G17150, OPUNC06G24470, OPUNC09G04920, OPUNC11G02830, OPUNC03G15870, OPUNC02G02390, OPUNC03G20150, OPUNC08G16620, OPUNC06G15270, OPUNC04G24200, OPUNC01G21000, OPUNC07G10050, OPUNC12G11000, OPUNC12G16080, OPUNC10G16730, OPUNC12G09130, OPUNC10G06930, EPlOPUG00000003733, OPUNC01G08130, OPUNC10G14720, OPUNC09G02960, OPUNC04G09920,
OPUNC05G11120, OPUNC05G05340, OPUNC08G13110, OPUNC04G15970, OPUNC06G00730, OPUNC01G03090, OPUNC01G29430, OPUNC01G22860, EPlOPUG00000002840, OPUNC02G27930, OPUNC11G04450, OPUNC08G12570, OPUNC10G13560, OPUNC03G25080, OPUNC05G07850, OPUNC08G03230, OPUNC02G28430, OPUNC05G15910, OPUNC01G33450, OPUNC07G17430, OPUNC02G00150, OPUNC07G24200, OPUNC07G04250, OPUNC09G01460, OPUNC07G22920,
OPUNC04G09960, OPUNC04G11300, OPUNC04G27240, OPUNC01G40720, OPUNC07G22880, OPUNC05G08330, OPUNC04G23730, OPUNC10G13390, OPUNC09G08470, OPUNC04G08690, OPUNC05G01540, OPUNC01G11060, OPUNC11G13640, OPUNC07G03680, OPUNC10G02700, OPUNC03G05090, OPUNC01G40020, EPlOPUG00000004138, OPUNC12G13240, OPUNC06G00120, OPUNC10G10480, OPUNC02G33050, OPUNC08G00990, OPUNC01G04390, OPUNC09G02470,
OPUNC04G11340, OPUNC03G35510, OPUNC03G31750, OPUNC02G02720, OPUNC04G02370, OPUNC02G08360, OPUNC05G11290, OPUNC09G02820, OPUNC05G09060, OPUNC04G25310, OPUNC02G23620, OPUNC10G15500, OPUNC02G26720, OPUNC02G25750, OPUNC02G09440, OPUNC03G27110, OPUNC02G04330, OPUNC02G18950, OPUNC04G26430, OPUNC05G05960, OPUNC11G00230, OPUNC02G02730, OPUNC01G10240, OPUNC10G11040, OPUNC04G11500,
OPUNC08G12840, OPUNC05G15730, OPUNC02G01840, OPUNC09G15420, OPUNC02G05440, OPUNC03G19200, OPUNC09G15130, OPUNC02G23880, OPUNC09G17680, OPUNC08G01360, OPUNC03G38830, OPUNC01G37670, OPUNC12G05190, OPUNC02G19870, OPUNC09G08800, OPUNC09G15920, OPUNC05G05760, OPUNC03G23260, EPlOPUG00000004573, OPUNC04G23450, OPUNC12G04920, OPUNC07G22600, OPUNC01G15380, OPUNC01G30590, OPUNC08G03700,
OPUNC03G04700, OPUNC06G15280, OPUNC03G26960, OPUNC11G17630, OPUNC01G44240, OPUNC07G19500, OPUNC01G07580, OPUNC09G11530, OPUNC09G03140, OPUNC03G27600, OPUNC11G00240, OPUNC07G12400, OPUNC09G17240, OPUNC01G35800, OPUNC05G04270, OPUNC02G30840, OPUNC02G22510, OPUNC02G31900, OPUNC01G35120, OPUNC03G33580, OPUNC01G32050, OPUNC08G06940, OPUNC04G17210, OPUNC05G17630, OPUNC12G07680,
OPUNC01G31850, OPUNC07G18990, OPUNC08G18680, OPUNC01G36860, OPUNC09G14410, OPUNC03G09540, OPUNC06G01080, OPUNC10G07130, OPUNC05G14200, OPUNC05G18440, OPUNC03G36550, OPUNC03G18470, OPUNC03G05800, OPUNC01G31210, EPlOPUG00000003062, OPUNC03G33180, OPUNC05G06950, OPUNC04G10120, OPUNC10G11020, OPUNC02G15840, OPUNC05G05480, OPUNC06G22490, OPUNC03G12080, OPUNC10G14200, OPUNC01G13540,
OPUNC01G19070, OPUNC11G16310, OPUNC04G22580, OPUNC12G14510, OPUNC02G19320, OPUNC05G02650, OPUNC07G12880, OPUNC01G10310, OPUNC07G01330, EPlOPUG00000003514, OPUNC06G04120, OPUNC09G10880, OPUNC05G20350, OPUNC02G19660, OPUNC03G36460, OPUNC08G21590, OPUNC05G17980, OPUNC02G32880, OPUNC08G00700, EPlOPUG00000002025, OPUNC05G04280, OPUNC03G35210, OPUNC06G09910, OPUNC03G17210, OPUNC02G13400,
OPUNC06G06010, OPUNC04G17380, OPUNC02G02960, OPUNC11G07560, OPUNC01G03910, OPUNC08G04560, OPUNC01G04710, OPUNC06G23850, OPUNC01G24040, OPUNC10G15250, EPlOPUG00000005111, OPUNC04G24400, OPUNC07G00500, OPUNC09G14900, OPUNC09G13440, OPUNC12G14570, OPUNC04G09950, OPUNC08G15690, OPUNC03G31020, OPUNC08G19710, OPUNC01G06390, OPUNC06G09020, OPUNC03G08310, OPUNC07G11660, OPUNC11G09580,
OPUNC10G18250, OPUNC12G12700, OPUNC08G05960, OPUNC01G21170, OPUNC04G11280, OPUNC09G01920, OPUNC02G02010, OPUNC02G00540, OPUNC06G16960, OPUNC07G17880, OPUNC03G25690, OPUNC07G21200, OPUNC12G17890, OPUNC08G09030, OPUNC05G10030, OPUNC02G05020, OPUNC07G24120, OPUNC09G00330, OPUNC04G15840, EPlOPUG00000000632, OPUNC03G37240, OPUNC05G01130, OPUNC01G32530, OPUNC02G27040, OPUNC11G15370
